# Gap junction - Lagopus muta (rock ptarmigan)
KEGG pathway lmut04540
Organism: Lagopus muta (rock ptarmigan) (Eukaryotes > Animals > Birds > Galliformes)
The steps and any description are KEGG's general ones. This genome's genes are matched to them by orthology.
Class: Cellular Processes > Cellular community - eukaryotes

Gap junctions contain intercellular channels that allow direct communication between the cytosolic compartments of adjacent cells. Each gap junction channel is formed by docking of two 'hemichannels', each containing six connexins, contributed by each neighboring cell. These channels permit the direct transfer of small molecules including ions, amino acids, nucleotides, second messengers and other metabolites between adjacent cells. Gap junctional communication is essential for many physiological events, including embryonic development, electrical coupling, metabolic transport, apoptosis, and tissue homeostasis. Communication through Gap Junction is sensitive to a variety of stimuli, including changes in the level of intracellular Ca2+, pH, transjunctional applied voltage and phosphorylation/dephosphorylation processes. This figure represents the possible activation routes of different protein kinases involved in Cx43 and Cx36 phosphorylation.

[Interactions and regulation (reference wiring, genes placed by orthology)]
* LPAR1/ZNHIT3 is linked to 1-Acyl-sn-glycerol 3-phosphate (relation type not given).
* LPAR1/ZNHIT3 activates GNAI1/GNAI3/GNAI2.
* GNAI1/GNAI3/GNAI2 activates HRAS/KRAS/NRAS.
* HRAS/KRAS/NRAS activates RAF1.
* RAF1 activates MAP2K1/MAP2K2.
* MAP2K1/MAP2K2 activates MAPK1.
* MAPK1 inhibits GJA1/GJD2 by phosphorylation.
* GJA1/GJD2 binds GJA1/GJD2 and TJP1.
* GJA1 binds GJA1.
* EGF group (EGF, PDGFA, PDGFB, PDGFD, PDGFC) activates EGFR/PDGFRA/PDGFRB.
* EGFR/PDGFRA/PDGFRB activates GRB2 and SRC.
* GRB2 activates SOS2/SOS1.
* SOS2/SOS1 activates HRAS/KRAS/NRAS.
* SRC activates MAP3K2.
* SRC acts indirectly on GJA1/GJD2.
* MAP3K2 activates MAP2K5.
* CSNK1D activates GJA1 by phosphorylation.
* GJA1 binds TUBA1B group (TUBA1B, 125696133 [TUBA], 125696682 [TUBA], 125696683 [TUBA], 125684231 [TUBA], 125703037 [TUBA], 125703045 [TUBA], 125691281 [TUBA], 125691282 [TUBA], 125691283 [TUBA], 125691285 [TUBA], 125697691 [TUBA], 125685354 [TUBA], 125685356 [TUBA], 125692253 [TUBA], 125685982 [TUBA], 125685990 [TUBA], 125685992 [TUBA], 125685994 [TUBA], 125686001 [TUBA], 125687306 [TUBA], 125688044 [TUBA]) and TUBB6 group (TUBB6, TUBB4B, TUBB3, TUBB1, 125689344 [TUBB], 125690320 [TUBB], 125690321 [TUBB]).
* ADRB1 is linked to L-Noradrenaline (relation type not given).
* ADRB1 activates GNAS.
* GNAS activates ADCY1 group (ADCY1, ADCY2, ADCY3, ADCY5, ADCY7, ADCY8, ADCY9).
* ADCY1 group is linked to PRKACB via 3',5'-Cyclic AMP.
* PRKACB acts indirectly on GJA1/GJD2.
* CDK1 inhibits GJA1/GJD2 by phosphorylation.
* DRD1 is linked to Dopamine (relation type not given).
* DRD1 activates GNAS.
* DRD2 is linked to Dopamine (relation type not given).
* DRD2 activates GNAI1/GNAI3/GNAI2.
* GNAI1/GNAI3/GNAI2 inhibits ADCY1 group.
* HTR2B/HTR2A/HTR2C is linked to Serotonin (relation type not given).
* HTR2B/HTR2A/HTR2C activates 125686805 [GNAQ]/125685047 [GNA11].
* 125686805 [GNAQ]/125685047 [GNA11] activates PLCB4/PLCB1/PLCB2.
* PLCB4/PLCB1/PLCB2 is linked to PRKCA/PRKCB via Diacylglycerol.
* PLCB4/PLCB1/PLCB2 is linked to ITPR1/ITPR2/ITPR3 via D-myo-Inositol 1,4,5-trisphosphate.
* PRKCA/PRKCB acts indirectly on GJA1/GJD2.
* ITPR1/ITPR2/ITPR3 is linked to PRKCA/PRKCB via Calcium cation.
* GRM1/GRM5 is linked to L-Glutamate (relation type not given).
* GRM1/GRM5 activates 125686805 [GNAQ]/125685047 [GNA11].
* GUCY1A1 group (GUCY1A1, GUCY1A2, GUCY1B1, 125697717 [GUCY1B]) is linked to PRKG1/PRKG2 via 3',5'-Cyclic GMP.
* GUCY1A1 group is linked to Nitric oxide (relation type not given).
* PRKG1/PRKG2 acts indirectly on GJA1/GJD2.

[Genes]
* GJA1 (125689443): gap junction alpha-1 protein [K07372]
* GJD2 (125694845): gap junction delta-2 protein [K07373]
* LPAR1 (125687367): lysophosphatidic acid receptor 1 [K04289]
* ZNHIT3 (125702793): zinc finger HIT domain-containing protein 3 isoform X1 [K04289]
* GNAI1 (125697026): guanine nucleotide-binding protein G(i) subunit alpha-1 [K04630]
* GNAI3 (125684109): guanine nucleotide-binding protein G(i) subunit alpha-3 [K04630]
* GNAI2 (125698797): guanine nucleotide-binding protein G(i) subunit alpha-2 [K04630]
* PDGFA (125700597): platelet-derived growth factor subunit A isoform X1 [K04359]
* PDGFB (125685068): platelet-derived growth factor subunit B [K17386]
* PDGFD (125689229): platelet-derived growth factor D isoform X1 [K05450]
* PDGFC (125691815): platelet-derived growth factor C isoform X1 [K05450]
* EGF (125692196): pro-epidermal growth factor [K04357]
* PDGFRA (125692539): platelet-derived growth factor receptor alpha isoform X1 [K04363; EC 2.7.10.1]
* PDGFRB (125700002): platelet-derived growth factor receptor beta [K05089; EC 2.7.10.1]
* EGFR (125696492): epidermal growth factor receptor isoform X1 [K04361; EC 2.7.10.1]
* GRB2 (125702186): growth factor receptor-bound protein 2 isoform X1 [K04364]
* SOS2 (125695063): son of sevenless homolog 2 isoform X1 [K03099]
* SOS1 (125688936): son of sevenless homolog 1 isoform X1 [K03099]
* HRAS (125694448): GTPase HRas [K02833]
* KRAS (125688361): GTPase KRas isoform X1 [K07827]
* NRAS (125684092): GTPase NRas [K07828]
* RAF1 (125698855): RAF proto-oncogene serine/threonine-protein kinase isoform X1 [K04366; EC 2.7.11.1]
* MAP2K1 (125698355): dual specificity mitogen-activated protein kinase kinase 1 isoform X1 [K04368; EC 2.7.12.2]
* MAP2K2 (125684996): dual specificity mitogen-activated protein kinase kinase 2 [K04369; EC 2.7.12.2]
* MAPK1 (125701926): mitogen-activated protein kinase 1 [K04371; EC 2.7.11.24]
* SRC (125701451): proto-oncogene tyrosine-protein kinase Src isoform X1 [K05704; EC 2.7.10.2]
* MAP3K2 (125697180): mitogen-activated protein kinase kinase kinase 2 isoform X1 [K04420; EC 2.7.11.25]
* MAP2K5 (125698024): dual specificity mitogen-activated protein kinase kinase 5 isoform X1 [K04463; EC 2.7.12.2]
* 125696133: tubulin alpha-3 chain-like isoform X1 [K07374]
* 125696682: tubulin alpha-5 chain [K07374]
* 125696683: tubulin alpha-4A chain-like [K07374]
* 125684231: tubulin alpha-8 chain [K07374]
* 125703037: tubulin alpha-4 chain [K07374]
* 125703045: tubulin alpha-2 chain [K07374]
* 125691281: tubulin alpha-3 chain-like isoform X1 [K07374]
* 125691282: tubulin alpha-3 chain-like isoform X1 [K07374]
* 125691283: tubulin alpha-3 chain-like isoform X1 [K07374]
* 125691285: tubulin alpha-8 chain-like [K07374]
* 125697691: tubulin alpha-3 chain-like [K07374]
* 125685354: tubulin alpha-1A chain [K07374]
* TUBA1B (125685355): tubulin alpha-1B chain [K07374]
* 125685356: LOW QUALITY PROTEIN: tubulin alpha-1C chain-like [K07374]
* 125692253: tubulin alpha-3 chain [K07374]
* 125685982: tubulin alpha-3 chain-like isoform X1 [K07374]
* 125685990: tubulin alpha-3 chain-like [K07374]
* 125685992: tubulin alpha-3 chain-like [K07374]
* 125685994: tubulin alpha-3 chain-like [K07374]
* 125686001: tubulin alpha-3 chain-like [K07374]
* 125687306: tubulin alpha-3 chain-like [K07374]
* 125688044: tubulin alpha-3 chain [K07374]
* 125689344: LOW QUALITY PROTEIN: tubulin beta chain-like [K07375]
* 125690320: tubulin beta-2 chain [K07375]
* 125690321: tubulin beta-1 chain [K07375]
* TUBB6 (125690611): tubulin beta-6 chain [K07375]
* TUBB4B (125702684): tubulin beta-4B chain [K07375]
* TUBB3 (125699475): tubulin beta-3 chain [K07375]
* TUBB1 (125701031): tubulin beta-1 chain isoform X1 [K07375]
* CSNK1D (125702345): casein kinase I isoform X1 [K08959; EC 2.7.11.1]
* CDK1 (125693870): cyclin-dependent kinase 1 [K02087; EC 2.7.11.22, 2.7.11.23]
* TJP1 (125698268): tight junction protein ZO-1 isoform X1 [K05701]
* ADRB1 (125693191): beta-1 adrenergic receptor [K04141]
* DRD1 (125700013): D(1A) dopamine receptor [K04144]
* GNAS (125701503): guanine nucleotide-binding protein G(s) subunit alpha isoform X1 [K04632]
* DRD2 (125703638): D(2) dopamine receptor isoform X1 [K04145]
* ADCY1 (125690968): adenylate cyclase type 1 [K08041; EC 4.6.1.1]
* ADCY2 (125690720): adenylate cyclase type 2 isoform X1 [K08042; EC 4.6.1.1]
* ADCY3 (125689755): adenylate cyclase type 3 isoform X1 [K08043; EC 4.6.1.1]
* ADCY5 (125697126): adenylate cyclase type 5 [K08045; EC 4.6.1.1]
* ADCY7 (125699136): adenylate cyclase type 7 isoform X1 [K08047; EC 4.6.1.1]
* ADCY8 (125690991): adenylate cyclase type 8 [K08048; EC 4.6.1.1]
* ADCY9 (125700673): adenylate cyclase type 9 isoform X1 [K08049; EC 4.6.1.1]
* PRKACB (125694172): cAMP-dependent protein kinase catalytic subunit beta isoform X1 [K04345; EC 2.7.11.11]
* HTR2B (125697422): 5-hydroxytryptamine receptor 2B [K04157]
* HTR2A (125698768): 5-hydroxytryptamine receptor 2A [K04157]
* HTR2C (125699567): 5-hydroxytryptamine receptor 2C [K04157]
* GRM1 (125689387): metabotropic glutamate receptor 1 isoform X1 [K04603]
* GRM5 (125690973): metabotropic glutamate receptor 5 isoform X1 [K04604]
* 125685047: guanine nucleotide-binding protein subunit alpha-11 isoform X1 [K04635]
* 125686805: guanine nucleotide-binding protein G(q) subunit alpha [K04634]
* PLCB4 (125690171): 1-phosphatidylinositol 4,5-bisphosphate phosphodiesterase beta-4 isoform X1 [K05858; EC 3.1.4.11]
* PLCB1 (125690172): 1-phosphatidylinositol 4,5-bisphosphate phosphodiesterase beta-1 isoform X1 [K05858; EC 3.1.4.11]
* PLCB2 (125694452): 1-phosphatidylinositol 4,5-bisphosphate phosphodiesterase beta-2 isoform X1 [K05858; EC 3.1.4.11]
* ITPR1 (125698895): inositol 1,4,5-trisphosphate receptor type 1 [K04958]
* ITPR2 (125688029): inositol 1,4,5-trisphosphate receptor type 2 isoform X1 [K04959]
* ITPR3 (125684288): inositol 1,4,5-trisphosphate receptor type 3 isoform X1 [K04960]
* PRKCA (125702349): protein kinase C alpha type isoform X1 [K02677; EC 2.7.11.13]
* PRKCB (125700557): protein kinase C beta type isoform X1 [K19662; EC 2.7.11.13]
* GUCY1A1 (125692425): guanylate cyclase soluble subunit alpha-1 [K12318; EC 4.6.1.2]
* GUCY1A2 (125688796): guanylate cyclase soluble subunit alpha-2 [K12318; EC 4.6.1.2]
* 125697717: LOW QUALITY PROTEIN: guanylate cyclase soluble subunit beta-2-like [K12319; EC 4.6.1.2]
* GUCY1B1 (125692427): guanylate cyclase soluble subunit beta-1 isoform X1 [K12319; EC 4.6.1.2]
* PRKG1 (125694037): cGMP-dependent protein kinase 1 isoform X1 [K07376; EC 2.7.11.12]
* PRKG2 (125692001): cGMP-dependent protein kinase 2 [K19477; EC 2.7.11.12]

[Compounds on the reference map, across all species]
L-Glutamate; Calcium cation; Diacylglycerol; Nitric oxide; L-Noradrenaline; 3',5'-Cyclic AMP; 1-Acyl-sn-glycerol 3-phosphate; Serotonin; 3',5'-Cyclic GMP; D-myo-Inositol 1,4,5-trisphosphate; Dopamine

[Related pathways]
* MAPK signaling pathway; Calcium signaling pathway; Cytokine-cytokine receptor interaction; Phosphatidylinositol signaling system; Neuroactive ligand-receptor interaction
